L-lysine degradation via saccharopine pathway in Chitinophaga niastensis

Class: Amino-acid degradation. Proteins placed by automatic annotation (unreviewed entries).

Sub-pathway: glutaryl-CoA from L-lysine
Step 6 of 6: dihydrolipoyllysine-residue succinyltransferase (EC 2.3.1.61). Genes: CLV51_1011585 (A0A2P8HVH9)
  N(6)-[(R)-dihydrolipoyl]-L-lysyl-[protein] + succinyl-CoA = N(6)-[(R)-S(8)-succinyldihydrolipoyl]-L-lysyl-[protein] + CoA [RHEA:15213]
